Organism: Citrobacter rodentium ICC168. Proteins placed by automatic annotation (unreviewed entries).

Member: aldose 1-epimerase (EC 5.1.3.3). Genes: galM (ROD_07521, D2TPG0)
  alpha-D-glucose = beta-D-glucose [RHEA:10264]

Pathway: hexose metabolism (carbohydrate metabolism) in Citrobacter rodentium ICC168.
